Organism: Medicago truncatula
Source: MapMan bin assignment (PLAZA 5.0)

Genes assigned to this bin (10):
Medtr1g041695, Medtr7g011330, Medtr7g011310, Medtr7g011280, Medtr7g011350, Medtr8g069955, Medtr1g075640, Medtr2g045780, Medtr6g034015, Medtr5g042150

MapMan bin: Solute transport > carrier-mediated transport > IT superfamily > phosphate transporter (PHO)
Identifier: 24.2.7.4
Parent bin: Solute transport > carrier-mediated transport > IT superfamily
